A KEGG organism pathway
Organism: Lutra lutra (Eurasian river otter) (Eukaryotes > Animals > Mammals > Carnivora)
The steps and any description are KEGG's general ones. This genome's genes are matched to them by orthology.

Interactions and regulation (reference wiring, genes placed by orthology)
* The complex of 125107891 [KLRD1] + 125106962 [KLRC1] group (125106962 [KLRC1], 125106963 [KLRC1], 125106964 [KLRC1], 125107327 [KLRC1], 125107329 [KLRC1], 125107330 [KLRC1], 125107332 [KLRC1], 125107356 [KLRC1]) activates PTPN6 and PTPN11/125097434 [PTPN11].
* PTPN11/125097434 [PTPN11] inhibits VAV2/VAV1/VAV3, LCP2 and LAT/LAT2 by dephosphorylation.
* LCP2 activates GRB2.
* GRB2 activates SOS2/SOS1.
* SOS2/SOS1 activates HRAS/KRAS/NRAS.
* HRAS/KRAS/NRAS activates BRAF/RAF1/ARAF.
* BRAF/RAF1/ARAF activates MAP2K1/MAP2K2 by phosphorylation.
* MAP2K1/MAP2K2 activates MAPK1/MAPK3 by phosphorylation.
* MAPK1/MAPK3 acts indirectly on TNF, CSF2 and IFNG.
* IFNG activates IFNGR1/IFNGR2 and IFNAR1 group (IFNAR1, IFNAR2, IFNGR1, IFNGR2).
* IFNGR1/IFNGR2 acts indirectly on FAS.
* IFNAR1 group acts indirectly on TNFSF10.
* VAV2/VAV1/VAV3 activates RAC1 group (RAC1, RAC2, RAC3, 125101158 [RAC1]).
* RAC1 group activates PAK1.
* PAK1 activates MAP2K1/MAP2K2 by phosphorylation.
* LAT/LAT2 activates GRB2.
* PTPN6 inhibits VAV2/VAV1/VAV3, LCP2 and LAT/LAT2 by dephosphorylation.
* ICAM1/ICAM2 activates the complex of ITGAL + ITGB2.
* ICAM1/ICAM2 activates the complex of ITGB2 + ITGAL.
* The complex of ITGB2 + ITGAL activates PTK2B and VAV2/VAV1/VAV3.
* PTK2B activates RAC1 group.
* LCK activates TYROBP by phosphorylation.
* TYROBP activates 125109384 [ZAP70] and SYK.
* TYROBP binds 125107891 [KLRD1] and NCR2.
* SYK activates PIK3CD group (PIK3CD, PIK3CA, PIK3CB, PIK3R2, PIK3R3, PIK3R1) and SHC1 group (SHC1, SHC2, SHC3, SHC4).
* SYK activates LCP2, LAT/LAT2 and LAT by phosphorylation.
* SHC1 group activates GRB2.
* PIK3CD group activates RAC1 group.
* LAT activates GRB2 and PLCG1/PLCG2.
* 125109384 [ZAP70] activates PIK3CD group and SHC1 group.
* 125109384 [ZAP70] activates LCP2, LAT/LAT2 and LAT by phosphorylation.
* SH3BP2 binds VAV2/VAV1/VAV3 and PLCG1/PLCG2.
* PLCG1/PLCG2 activates VAV2/VAV1/VAV3.
* FYN activates TYROBP, FCER1G and CD247 by phosphorylation.
* CD247 activates 125109384 [ZAP70] and SYK.
* CD247 binds NCR1, 125086328 [FCGR3] and NCR3.
* FCER1G activates 125109384 [ZAP70] and SYK.
* FCER1G binds NCR1, 125086328 [FCGR3] and NCR3.
* 125101639 [RAET1] activates KLRK1.
* 125101685 [ULBP]/125102725 [ULBP]/125102878 [ULBP] activates KLRK1.
* CD48 activates CD244.
* CD244 activates SH2D1B, SH2D1A and LAT.
* SH2D1A activates FYN.
* FYN activates CD244 by phosphorylation.
* HCST activates PLCG1/PLCG2, PIK3CD group and GRB2.
* HCST binds KLRK1.
* PPP3CB group (PPP3CB, PPP3CC, PPP3CA, PPP3R2) activates NFATC2 by dephosphorylation.
* NFATC2 acts indirectly on TNF and CSF2.
* IFNG group (IFNG, IFNB1, 125082970 [IFNA], 125083068 [IFNA], 125083069 [IFNA], 125083072 [IFNA], 125083073 [IFNA], 125083074 [IFNA], 125083075 [IFNA], 125083077 [IFNA], 125083078 [IFNA], 125083082 [IFNA], 125083083 [IFNA], 125083084 [IFNA], 125083482 [IFNA], 125083790 [IFNA], 125084017 [IFNA], 125084018 [IFNA]) activates IFNAR1 group.
* FASLG activates FAS.
* 125104493 [GZMB]/125104667 [GZMB] activates CASP3 and BID.

Genes
* PIK3CD (125096824): phosphatidylinositol 4,5-bisphosphate 3-kinase catalytic subunit delta isoform isoform X1 [K00922; EC 2.7.1.153]
* PIK3CA (125100627): phosphatidylinositol 4,5-bisphosphate 3-kinase catalytic subunit alpha isoform [K00922; EC 2.7.1.153]
* PIK3CB (125103868): phosphatidylinositol 4,5-bisphosphate 3-kinase catalytic subunit beta isoform [K00922; EC 2.7.1.153]
* PLCG1 (125109927): 1-phosphatidylinositol 4,5-bisphosphate phosphodiesterase gamma-1 isoform X1 [K01116; EC 3.1.4.11]
* 125104493: mast cell protease 1A-like [K01353; EC 3.4.21.79]
* 125104667: granzyme B-like [K01353; EC 3.4.21.79]
* CASP3 (125091274): caspase-3 [K02187; EC 3.4.22.56]
* PIK3R2 (125082268): phosphatidylinositol 3-kinase regulatory subunit beta [K02649]
* PIK3R3 (125097558): phosphatidylinositol 3-kinase regulatory subunit gamma [K02649]
* PIK3R1 (125099801): phosphatidylinositol 3-kinase regulatory subunit alpha isoform X1 [K02649]
* PRKCA (125087644): protein kinase C alpha type isoform X1 [K02677; EC 2.7.11.13]
* HRAS (125078621): GTPase HRas isoform X1 [K02833]
* SOS2 (125104149): son of sevenless [K03099]
* SOS1 (125109653): son of sevenless [K03099]
* TNF (125103142): tumor necrosis factor isoform X1 [K03156]
* PPP3CB (125084662): LOW QUALITY PROTEIN: serine/threonine-protein phosphatase 2B catalytic subunit beta isoform-like [K04348; EC 3.1.3.16]
* PPP3CC (125092859): serine/threonine-protein phosphatase 2B catalytic subunit gamma isoform isoform X1 [K04348; EC 3.1.3.16]
* PPP3CA (125093220): serine/threonine-protein phosphatase 2B catalytic subunit alpha isoform isoform X1 [K04348; EC 3.1.3.16]
* GRB2 (125087106): growth factor receptor-bound protein 2 [K04364]
* BRAF (125080584): serine/threonine-protein kinase B-raf isoform X1 [K04365; EC 2.7.11.1]
* RAF1 (125108469): RAF proto-oncogene serine/threonine-protein kinase isoform X1 [K04366; EC 2.7.11.1]
* MAP2K1 (125105594): dual specificity mitogen-activated protein kinase kinase 1 isoform X1 [K04368; EC 2.7.12.2]
* MAP2K2 (125086704): dual specificity mitogen-activated protein kinase kinase 2 [K04369; EC 2.7.12.2]
* MAPK1 (125081690): mitogen-activated protein kinase 1 [K04371; EC 2.7.11.24]
* MAPK3 (125090203): mitogen-activated protein kinase 3 [K04371; EC 2.7.11.24]
* FASLG (125086282): tumor necrosis factor ligand superfamily member 6 [K04389]
* FAS (125084890): tumor necrosis factor receptor superfamily member 6-like [K04390]
* RAC1 (125090900): ras-related C3 botulinum toxin substrate 1 [K04392]
* 125101158: ras-related C3 botulinum toxin substrate 1-like [K04392]
* PAK1 (125080073): serine/threonine-protein kinase PAK 1 [K04409; EC 2.7.11.1]
* IFNG (125107054): interferon gamma [K04687]
* TNFSF10 (125100439): tumor necrosis factor ligand superfamily member 10-like [K04721]
* BID (125106056): BH3 interacting domain death agonist [K04726]
* IFNAR1 (125095023): interferon receptor 1 [K05130]
* IFNAR2 (125095032): interferon receptor 2 [K05131]
* IFNGR1 (125102526): interferon gamma receptor 1-like [K05132]
* IFNGR2 (125095012): interferon gamma receptor 2 [K05133]
* 125082970: interferon alpha [K05414]
* 125083068: interferon alpha [K05414]
* 125083069: interferon alpha [K05414]
* 125083072: interferon alpha [K05414]
* 125083073: interferon alpha [K05414]
* 125083074: interferon alpha [K05414]
* 125083075: interferon alpha [K05414]
* 125083077: interferon alpha [K05414]
* 125083078: interferon alpha [K05414]
* 125083082: interferon alpha [K05414]
* 125083083: interferon alpha [K05414]
* 125083084: interferon alpha [K05414]
* 125083482: interferon alpha [K05414]
* 125083790: interferon alpha [K05414]
* 125084017: interferon alpha [K05414]
* 125084018: interferon alpha [K05414]
* IFNB1 (125083789): interferon beta [K05415]
* CSF2 (125100468): granulocyte-macrophage colony-stimulating factor-like isoform X1 [K05427]
* PTPN6 (125106086): tyrosine-protein phosphatase non-receptor type 6 isoform X1 [K05697; EC 3.1.3.48]
* FYN (125103208): tyrosine-protein kinase Fyn isoform X1 [K05703; EC 2.7.10.2]
* ITGAL (125090875): integrin alpha-L-like isoform X1 [K05718]
* VAV2 (125083191): guanine nucleotide exchange factor VAV [K05730]
* VAV1 (125086186): guanine nucleotide exchange factor VAV [K05730]
* VAV3 (125097010): guanine nucleotide exchange factor VAV [K05730]
* SYK (125083174): tyrosine-protein kinase SYK isoform X1 [K05855; EC 2.7.10.2]
* LCK (125098819): tyrosine-protein kinase Lck [K05856; EC 2.7.10.2]
* PLCG2 (125089755): 1-phosphatidylinositol 4,5-bisphosphate phosphodiesterase gamma-2 isoform X1 [K05859; EC 3.1.4.11]
* PTK2B (125092973): protein-tyrosine kinase 2-beta isoform X1 [K05871; EC 2.7.10.2]
* PPP3R2 (125083501): calcineurin subunit B type 2 [K06268]
* SHC1 (125086356): SHC-transforming protein 1 [K06279]
* CD247 (125086307): T-cell surface glycoprotein CD3 zeta chain-like isoform X1 [K06453]
* 125086328: low affinity immunoglobulin gamma Fc region receptor III-A [K06463]
* ITGB2 (125093301): integrin beta-2-like isoform X1 [K06464]
* CD48 (125085535): CD48 antigen-like isoform X1 [K06479]
* ICAM1 (125084958): intercellular adhesion molecule 1-like isoform X1 [K06490]
* 125107891: natural killer cells antigen CD94-like isoform X1 [K06516]
* ICAM2 (125087534): intercellular adhesion molecule 2-like isoform X1 [K06523]
* 125106962: NKG2-C type II integral membrane protein-like [K06541]
* 125106963: NKG2-C type II integral membrane protein-like [K06541]
* 125106964: NKG2-A/NKG2-B type II integral membrane protein-like [K06541]
* 125107327: NKG2-A/NKG2-B type II integral membrane protein-like [K06541]
* 125107329: NKG2-F type II integral membrane protein-like [K06541]
* 125107330: NKG2-A/NKG2-B type II integral membrane protein-like [K06541]
* 125107332: NKG2-C type II integral membrane protein-like [K06541]
* 125107356: NKG2-A/NKG2-B type II integral membrane protein-like [K06541]
* CD244 (125086265): natural killer cell receptor 2B4-like isoform X1 [K06582]
* KLRK1 (125107820): NKG2-D type II integral membrane protein-like isoform X1 [K06728]
* NCR1 (125088840): natural cytotoxicity triggering receptor 1-like [K06741]
* NCR2 (125103311): natural cytotoxicity triggering receptor 2-like [K06742]
* NCR3 (125102779): natural cytotoxicity triggering receptor 3-like isoform X1 [K06743]
* PTPN11 (125081916): tyrosine-protein phosphatase non-receptor type 11 isoform X1 [K07293; EC 3.1.3.48]
* 125097434: LOW QUALITY PROTEIN: tyrosine-protein phosphatase non-receptor type 11-like [K07293; EC 3.1.3.48]
* 125109384: tyrosine-protein kinase ZAP-70 isoform X1 [K07360; EC 2.7.10.2]
* LCP2 (125100055): lymphocyte cytosolic protein 2 [K07361]
* LAT (125090866): linker for activation of T cells family member 1 [K07362]
* PRF1 (125084642): perforin 1 [K07818]
* KRAS (125106241): GTPase KRas isoform X1 [K07827]
* NRAS (125098043): GTPase NRas [K07828]
* RAC2 (125107249): Ras-related C3 botulinum toxin substrate 2 [K07860]
* RAC3 (125086620): Ras-related C3 botulinum toxin substrate 3 [K07861]
* FCER1G (125085773): high affinity immunoglobulin epsilon receptor subunit gamma [K07983]
* SH3BP2 (125093481): SH3-domain binding protein 2 [K07984]
* 125101685: LOW QUALITY PROTEIN: UL16-binding protein 3-like [K07986]
* 125102725: LOW QUALITY PROTEIN: UL16-binding protein 3-like [K07986]
* 125102878: UL16-binding protein 3-like [K07986]
* 125101639: retinoic acid early transcript 1 [K07987]
* HCST (125088467): hematopoietic cell signal transducer [K07988]
* SH2D1B (125086276): SH2 domain-containing protein 1B [K07989]
* SH2D1A (125092166): SH2 domain-containing protein 1A [K07990]
* TYROBP (125088453): TYRO protein tyrosine kinase binding protein [K07992]
* ARAF (125091395): serine/threonine-protein kinase A-Raf [K08845; EC 2.7.11.1]
* NFATC2 (125108646): LOW QUALITY PROTEIN: nuclear factor of activated T-cells, cytoplasmic 2-like [K17332]
* SHC2 (125087478): SHC-transforming protein 2 [K17447]
* SHC3 (125083737): SHC-transforming protein 3 [K17448]
* SHC4 (125105042): SHC-transforming protein 4 [K17449]
* PRKCB (125090366): protein kinase C beta type [K19662; EC 2.7.11.13]
* PRKCG (125089171): protein kinase C gamma type [K19663; EC 2.7.11.13]
* LAT2 (125090914): linker for activation of T-cells family member 2 [K26356]

Name of this pathway: Natural killer cell mediated cytotoxicity - Lutra lutra (Eurasian river otter)
KEGG pathway llv04650
Class: Organismal Systems > Immune system
